# Protein translocation > nucleus > nucleocytoplasmic transport > nuclear pore complex (NPC) > cytoplasmic filaments > nucleoporin (NUP214)

Organism: Punica granatum
Source: MapMan bin assignment (PLAZA 5.0)

Genes assigned to this bin (1):
- PGR119G2408

Identifier: 23.5.1.1.7.1
Parent bin: Protein translocation > nucleus > nucleocytoplasmic transport > nuclear pore complex (NPC) > cytoplasmic filaments
